Organism: Candidatus Methylacidithermus pantelleriae. Proteins placed by automatic annotation (unreviewed entries).

Member: 6-carboxytetrahydropterin synthase (EC 4.1.2.50). Genes: queD (MPNT_120019, A0A8J2BK93)
  7,8-dihydroneopterin 3'-triphosphate + H2O = 6-carboxy-5,6,7,8-tetrahydropterin + triphosphate + acetaldehyde + 2 H(+) [RHEA:27966]
Member: 7-carboxy-7-deazaguanine synthase (EC 4.3.99.3). Genes: queE (MPNT_70004, A0A8J2BRA9)
  6-carboxy-5,6,7,8-tetrahydropterin + H(+) = 7-carboxy-7-carbaguanine + NH4(+) [RHEA:27974]

Pathway: 7-cyano-7-deazaguanine biosynthesis (purine metabolism) in Candidatus Methylacidithermus pantelleriae.
